Organism: Varibaculum prostatecancerukia EMRHCC 39, genome GCF_943169825.2 (Actinomycetota); 3 of 5 orthologous groups of one pathway present.

- Apt, Adenine/guanine phosphoribosyltransferases (COG0503; EC 2.4.2.7): KO216_RS05210 (WP_215523230.1, 179 aa)
  AMP + diphosphate = 5-phospho-alpha-D-ribose 1-diphosphate + adenine
- HptA, Hypoxanthine-guanine phosphoribosyltransferase (COG0634; EC 2.4.2.8): KO216_RS00660 (WP_215522348.1, 183 aa)
  IMP + diphosphate = hypoxanthine + 5-phospho-alpha-D-ribose 1-diphosphate
- Hpt1, Hypoxanthine phosphoribosyltransferase (COG2236; EC  2.4.2.8;EC 2.4.2.22): KO216_RS07825 (WP_215523665.1, 176 aa)
  IMP + diphosphate = hypoxanthine + 5-phospho-alpha-D-ribose 1-diphosphate; XMP + diphosphate = xanthine + 5-phospho-alpha-D-ribose 1-diphosphate
Not found in this genome: DeoD (COG0813), XapA (COG0005)

Pathway or system: Purine salvage.
